L-proline degradation

Organism: Catharanthus roseus
Source: CroseusCyc enzyme list, placed on PMN pathways by enzyme name (computationally predicted pathway/genome database)

Reaction steps:
1. an electron-transfer quinone + L-proline [in] => an electron-transfer quinol + H+ [in] + (S)-1-pyrroline-5-carboxylate [in] (EC 1.5.5.2; RXN-14903; location: inner membrane (sensu Gram-negative Bacteria))
   enzyme: proline dehydrogenase, encoded by CRO_132973
2. H+ + H2O + (S)-1-pyrroline-5-carboxylate <=> L-glutamate 5-semialdehyde (SPONTPRO-RXN; spontaneous)
3. L-glutamate 5-semialdehyde + H2O + NAD+ => L-glutamate + NADH + 2 H+ (EC 1.2.1.88; RXN-14116)
   enzyme: 1-pyrroline-5-carboxylate dehydrogenase, encoded by CRO_131160, CRO_100892, CRO_131683

Genes (4): CRO_132973, CRO_131160, CRO_100892, CRO_131683

Identifier: PROUT-PWY
Synonyms: L-proline utilization
Pathway class: L-proline Degradation
Evidence in the reference record: experimental

Summary (from the reference record of this pathway):
Like in other organisms, proline degradation in plants is catalyzed by sequential actions of two enzymes, proline dehydrogenase 1 and 1-pyrroline-5-carboxylate dehydrogenase. The cofactor of the former is unknown, whereas 1-pyrroline-5-carboxylate dehydrogenase uses both NAD+ and NADP+ as a cofactor, with a preference for NAD+. Both enzymes are localized in the mitochondria [PMID 12223682].
